Organism: Asparagus officinalis
Source: MapMan bin assignment (PLAZA 5.0)

Proteome (79):
evm.TU.AsparagusV1_01.1308.V1.1, evm.TU.AsparagusV1_01.1312.V1.1, evm.TU.AsparagusV1_01.2043.V1.1, evm.TU.AsparagusV1_01.2116.V1.1, evm.TU.AsparagusV1_01.283.V1.1, evm.TU.AsparagusV1_01.3204.V1.1, evm.TU.AsparagusV1_02.1914.V1.1, evm.TU.AsparagusV1_02.354.V1.1, evm.TU.AsparagusV1_02.742.V1.1, evm.TU.AsparagusV1_02.813.V1.1, evm.TU.AsparagusV1_02.825.V1.1, evm.TU.AsparagusV1_03.1012.V1.1, evm.TU.AsparagusV1_03.1020.V1.1, evm.TU.AsparagusV1_03.1216.V1.1, evm.TU.AsparagusV1_03.1342.V1.1, evm.TU.AsparagusV1_03.1612.V1.1, evm.TU.AsparagusV1_03.1836.V1.1, evm.TU.AsparagusV1_03.2055.V1.1, evm.TU.AsparagusV1_03.2476.V1.1, evm.TU.AsparagusV1_03.2607.V1.1, evm.TU.AsparagusV1_03.2650.V1.1, evm.TU.AsparagusV1_03.3219.V1.1, evm.TU.AsparagusV1_03.3222.V1.1, evm.TU.AsparagusV1_03.503.V1.1, evm.TU.AsparagusV1_03.587.V1.1,
evm.TU.AsparagusV1_03.75.V1.1, evm.TU.AsparagusV1_04.1015.V1.1, evm.TU.AsparagusV1_04.1165.V1.1, evm.TU.AsparagusV1_04.1167.V1.1, evm.TU.AsparagusV1_04.1619.V1.1, evm.TU.AsparagusV1_04.2510.V1.1, evm.TU.AsparagusV1_04.378.V1.1, evm.TU.AsparagusV1_04.695.V1.1, evm.TU.AsparagusV1_04.704.V1.1, evm.TU.AsparagusV1_05.1168.V1.1, evm.TU.AsparagusV1_05.2756.V1.1, evm.TU.AsparagusV1_05.379.V1.1, evm.TU.AsparagusV1_05.430.V1.1, evm.TU.AsparagusV1_05.479.V1.1, evm.TU.AsparagusV1_05.542.V1.1, evm.TU.AsparagusV1_05.750.V1.1, evm.TU.AsparagusV1_06.1218.V1.1, evm.TU.AsparagusV1_06.133.V1.1, evm.TU.AsparagusV1_06.1953.V1.1, evm.TU.AsparagusV1_06.237.V1.1, evm.TU.AsparagusV1_06.353.V1.1, evm.TU.AsparagusV1_06.354.V1.1, evm.TU.AsparagusV1_06.455.V1.1, evm.TU.AsparagusV1_07.269.V1.1, evm.TU.AsparagusV1_07.2710.V1.1,
evm.TU.AsparagusV1_07.2763.V1.1, evm.TU.AsparagusV1_07.2800.V1.1, evm.TU.AsparagusV1_07.2953.V1.1, evm.TU.AsparagusV1_07.3184.V1.1, evm.TU.AsparagusV1_07.3283.V1.1, evm.TU.AsparagusV1_07.3517.V1.1, evm.TU.AsparagusV1_07.3633.V1.1, evm.TU.AsparagusV1_07.366.V1.1, evm.TU.AsparagusV1_07.3666.V1.1, evm.TU.AsparagusV1_07.516.V1.1, evm.TU.AsparagusV1_07.604.V1.1, evm.TU.AsparagusV1_07.991.V1.1, evm.TU.AsparagusV1_08.1085.V1.1, evm.TU.AsparagusV1_08.1208.V1.1, evm.TU.AsparagusV1_08.2440.V1.1, evm.TU.AsparagusV1_08.2617.V1.1, evm.TU.AsparagusV1_08.2734.V1.1, evm.TU.AsparagusV1_08.934.V1.1, evm.TU.AsparagusV1_09.1109.V1.1, evm.TU.AsparagusV1_09.1600.V1.1, evm.TU.AsparagusV1_10.1175.V1.1, evm.TU.AsparagusV1_10.122.V1.1, evm.TU.AsparagusV1_10.1695.V1.1, evm.TU.AsparagusV1_10.1705.V1.1, evm.TU.AsparagusV1_10.1809.V1.1,
evm.TU.AsparagusV1_10.414.V1.1, evm.TU.AsparagusV1_10.527.V1.1, evm.TU.AsparagusV1_Unassigned.1092.V1.1, evm.TU.AsparagusV1_Unassigned.796.V1.1

Processome (33):
evm.TU.AsparagusV1_01.1484.V1.1, evm.TU.AsparagusV1_01.1851.V1.1, evm.TU.AsparagusV1_01.2125.V1.1, evm.TU.AsparagusV1_01.2316.V1.1, evm.TU.AsparagusV1_01.2335.V1.1, evm.TU.AsparagusV1_01.2903.V1.1, evm.TU.AsparagusV1_01.3002.V1.1, evm.TU.AsparagusV1_01.906.V1.1, evm.TU.AsparagusV1_02.1979.V1.1, evm.TU.AsparagusV1_02.227.V1.1, evm.TU.AsparagusV1_03.1019.V1.1, evm.TU.AsparagusV1_03.1172.V1.1, evm.TU.AsparagusV1_03.2444.V1.1, evm.TU.AsparagusV1_04.1773.V1.1, evm.TU.AsparagusV1_04.1893.V1.1, evm.TU.AsparagusV1_04.3224.V1.1, evm.TU.AsparagusV1_04.3314.V1.1, evm.TU.AsparagusV1_04.3316.V1.1, evm.TU.AsparagusV1_04.430.V1.1, evm.TU.AsparagusV1_05.1956.V1.1, evm.TU.AsparagusV1_05.2091.V1.1, evm.TU.AsparagusV1_05.261.V1.1, evm.TU.AsparagusV1_05.3011.V1.1, evm.TU.AsparagusV1_05.3308.V1.1, evm.TU.AsparagusV1_06.1096.V1.1,
evm.TU.AsparagusV1_07.2078.V1.1, evm.TU.AsparagusV1_07.2524.V1.1, evm.TU.AsparagusV1_07.944.V1.1, evm.TU.AsparagusV1_09.1340.V1.1, evm.TU.AsparagusV1_09.1459.V1.1, evm.TU.AsparagusV1_09.990.V1.1, evm.TU.AsparagusV1_10.686.V1.1, evm.TU.AsparagusV1_Unassigned.910.V1.1

MapMan bin: Protein biosynthesis > ribosome biogenesis > small ribosomal subunit (SSU)
Identifier: 17.1.3
Parent bin: Protein biosynthesis > ribosome biogenesis
Child terms with annotated genes: Protein biosynthesis > ribosome biogenesis > small ribosomal subunit (SSU) > SSU proteome (79); Protein biosynthesis > ribosome biogenesis > small ribosomal subunit (SSU) > SSU processome (33)
